Lysine biosynthesis in Sutterella megalosphaeroides 6FBBBH3

Genome GCF_003609995.1 (Betaproteobacteria); 4 of 12 orthologous groups present.

- AbgB, N-acetyldiaminopimelate deacetylase (COG1473; EC 3.5.1.47): S6FBBBH3_RS04540 (WP_120176619.1, 425 aa), S6FBBBH3_RS05805 (WP_120176848.1, 393 aa), S6FBBBH3_RS06285 (WP_120176938.1, 428 aa), S6FBBBH3_RS06565 (WP_232008745.1, 447 aa), S6FBBBH3_RS06830 (WP_120177035.1, 418 aa), S6FBBBH3_RS08100 (WP_120177268.1, 436 aa), S6FBBBH3_RS08200 (WP_120177286.1, 367 aa), S6FBBBH3_RS08330 (WP_120177310.1, 428 aa), S6FBBBH3_RS10145 (WP_120177621.1, 392 aa), S6FBBBH3_RS10805 (WP_120177726.1, 425 aa)
- DapF, Diaminopimelate epimerase (COG0253; EC 5.1.1.7): S6FBBBH3_RS00660 (WP_120177768.1, 277 aa)
- LysA, Diaminopimelate decarboxylase (COG0019; EC 4.1.1.20): S6FBBBH3_RS01655 (WP_120176125.1, 457 aa)
- ARO8, 2-aminoadipate aminotransferase (COG1167; EC 2.6.1.39): S6FBBBH3_RS03860 (WP_120176499.1, 406 aa)
Not found in this genome: MetL1 (COG0527), Asd (COG0136), DapA (COG0329), DapB (COG0289), DapD (COG2171), LysX (COG0189), Lys2b (COG3320), Saccharopine reductase (COG1748)
